MetaCyc:L-isoleucine biosynthesis I (from threonine) in Adiantum capillus-veneris
Subsystem of Model Exported from COBRA Toolbox (emilpaulitz/PCM), a genome-scale metabolic model of Adiantum capillus-veneris. It holds 3 reactions and 2 genes.

reaction | equation | compartment | EC | gene rule | PMID
R02199: L-Isoleucine:2-oxoglutarate aminotransferase | alpha-Ketoglutarate, 2-Oxoglutarate + H+, proton + L-Isoleucine <=> Glutamate + (S)-3-Methyl-2-oxopentanoic acid | chloroplast | 2.6.1.42 | LOC147460602 | -
R05070: (R)-2,3-Dihydroxy-3-methylpentanoate hydro-lyase | (R)-2,3-Dihydroxy-3-methylpentanoate => H2O, water + (S)-3-Methyl-2-oxopentanoic acid | chloroplast | 4.2.1.9 | LOC147457273 | -
R08648: pyruvate:2-oxobutanoate acetaldehydetransferase (decarboxylating) | Pyruvate + 2 H+, proton + 2-Oxobutanoate => CO2, carbon dioxide + (S)-2-Aceto-2-hydroxybutanoate | chloroplast | 2.2.1.6 | - | -

Genes: LOC147460602, LOC147457273